Organism: Fructobacillus durionis. Proteins placed by automatic annotation (unreviewed entries).

Member: D-alanine--D-alanine ligase (EC 6.3.2.4). Genes: ddl (SAMN05660453_1006, A0A1I1GBQ0)
  2 D-alanine + ATP = D-alanyl-D-alanine + ADP + phosphate + H(+) [RHEA:11224]
Member: UDP-N-acetylmuramate dehydrogenase (EC 1.3.1.98). Genes: murB (SAMN05660453_0288, A0A1I1E4A4)
  UDP-N-acetyl-alpha-D-muramate + NADP(+) = UDP-N-acetyl-3-O-(1-carboxyvinyl)-alpha-D-glucosamine + NADPH + H(+) [RHEA:12248]
Member: glutamate racemase (EC 5.1.1.3). Genes: murI (SAMN05660453_0647, A0A1I1F3T0)
  L-glutamate = D-glutamate [RHEA:12813]
Member: UDP-N-acetylmuramoyl-L-alanine--D-glutamate ligase (EC 6.3.2.9). Genes: murD (SAMN05660453_0694, A0A1I1F6I4)
  UDP-N-acetyl-alpha-D-muramoyl-L-alanine + D-glutamate + ATP = UDP-N-acetyl-alpha-D-muramoyl-L-alanyl-D-glutamate + ADP + phosphate + H(+) [RHEA:16429]
Member: UDP-N-acetylglucosamine 1-carboxyvinyltransferase (EC 2.5.1.7). Genes: murA (SAMN05660453_0808, A0A1I1FT49)
  phosphoenolpyruvate + UDP-N-acetyl-alpha-D-glucosamine = UDP-N-acetyl-3-O-(1-carboxyvinyl)-alpha-D-glucosamine + phosphate [RHEA:18681]
Member: phospho-N-acetylmuramoyl-pentapeptide-transferase (EC 2.7.8.13). Genes: mraY (SAMN05660453_0693, A0A1I1F6P3)
  UDP-N-acetyl-alpha-D-muramoyl-L-alanyl-gamma-D-glutamyl-L-lysyl-D-alanyl-D-alanine + di-trans,octa-cis-undecaprenyl phosphate = Mur2Ac(oyl-L-Ala-gamma-D-Glu-L-Lys-D-Ala-D-Ala)-di-trans,octa-cis-undecaprenyl diphosphate + UMP [RHEA:21920]
Member: undecaprenyldiphospho-muramoylpentapeptide beta-N-acetylglucosaminyltransferase (EC 2.4.1.227). Genes: murG (SAMN05660453_0695, A0A1I1FBE2)
  Mur2Ac(oyl-L-Ala-gamma-D-Glu-L-Lys-D-Ala-D-Ala)-di-trans,octa-cis-undecaprenyl diphosphate + UDP-N-acetyl-alpha-D-glucosamine = beta-D-GlcNAc-(1->4)-Mur2Ac(oyl-L-Ala-gamma-D-Glu-L-Lys-D-Ala-D-Ala)-di-trans,octa-cis-undecaprenyl diphosphate + UDP + H(+) [RHEA:23192]
Member: UDP-N-acetylmuramate--L-alanine ligase (EC 6.3.2.8). Genes: murC (SAMN05660453_0597, A0A1I1ER94)
  UDP-N-acetyl-alpha-D-muramate + L-alanine + ATP = UDP-N-acetyl-alpha-D-muramoyl-L-alanine + ADP + phosphate + H(+) [RHEA:23372]
Member: UDP-N-acetylmuramoyl-tripeptide--D-alanyl-D-alanine ligase (EC 6.3.2.10). Genes: murF (SAMN05660453_0811, A0A1I1FLP7)
  D-alanyl-D-alanine + UDP-N-acetyl-alpha-D-muramoyl-L-alanyl-gamma-D-glutamyl-meso-2,6-diaminopimelate + ATP = UDP-N-acetyl-alpha-D-muramoyl-L-alanyl-gamma-D-glutamyl-meso-2,6-diaminopimeloyl-D-alanyl-D-alanine + ADP + phosphate + H(+) [RHEA:28374]
  UDP-N-acetyl-alpha-D-muramoyl-L-alanyl-gamma-D-glutamyl-L-lysine + D-alanyl-D-alanine + ATP = UDP-N-acetyl-alpha-D-muramoyl-L-alanyl-gamma-D-glutamyl-L-lysyl-D-alanyl-D-alanine + ADP + phosphate + H(+) [RHEA:16085]
Member: lipid II isoglutaminyl synthase (glutamine-hydrolyzing) (EC 6.3.5.13); glutaminase (EC 3.5.1.2). Genes: gatD (SAMN05660453_1037, A0A1I1GKC8)
  beta-D-GlcNAc-(1->4)-Mur2Ac(oyl-L-Ala-gamma-D-Glu-L-Lys-D-Ala-D-Ala)-di-trans,octa-cis-undecaprenyl diphosphate + L-glutamine + ATP + H2O = beta-D-GlcNAc-(1->4)-Mur2Ac(oyl-L-Ala-D-isoglutaminyl-L-Lys-D-Ala-D-Ala)-di-trans,octa-cis-undecaprenyl diphosphate + L-glutamate + ADP + phosphate + H(+) [RHEA:57928]
  L-glutamine + H2O = L-glutamate + NH4(+) [RHEA:15889]
Member: lipid II isoglutaminyl synthase (glutamine-hydrolyzing) (EC 6.3.5.13). Genes: murT (SAMN05660453_1036, A0A1I1GJU5)
  beta-D-GlcNAc-(1->4)-Mur2Ac(oyl-L-Ala-gamma-D-Glu-L-Lys-D-Ala-D-Ala)-di-trans,octa-cis-undecaprenyl diphosphate + L-glutamine + ATP + H2O = beta-D-GlcNAc-(1->4)-Mur2Ac(oyl-L-Ala-D-isoglutaminyl-L-Lys-D-Ala-D-Ala)-di-trans,octa-cis-undecaprenyl diphosphate + L-glutamate + ADP + phosphate + H(+) [RHEA:57928]
  beta-D-GlcNAc-(1->4)-Mur2Ac(oyl-L-Ala-gamma-D-Glu-L-Lys-D-Ala-D-Ala)-di-trans,octa-cis-undecaprenyl diphosphate + ATP = beta-D-GlcNAc-(1->4)-Mur2Ac(oyl-L-Ala-gamma-D-O-P-Glu-L-Lys-D-Ala-D-Ala)-di-trans,octa-cis-undecaprenyl diphosphate + ADP [RHEA:59488]
  beta-D-GlcNAc-(1->4)-Mur2Ac(oyl-L-Ala-gamma-D-O-P-Glu-L-Lys-D-Ala-D-Ala)-di-trans,octa-cis-undecaprenyl diphosphate + NH4(+) = beta-D-GlcNAc-(1->4)-Mur2Ac(oyl-L-Ala-D-isoglutaminyl-L-Lys-D-Ala-D-Ala)-di-trans,octa-cis-undecaprenyl diphosphate + phosphate + H(+) [RHEA:57932]
Other members. Genes: SAMN05660453_0381 (A0A1I1E9Z1)

Pathway: peptidoglycan biosynthesis (cell wall biogenesis) in Fructobacillus durionis.
